Ascorbate and aldarate metabolism - Corynebacterium provencense
KEGG pathway cpre00053
Organism: Corynebacterium provencense (Prokaryotes > Bacteria > Actinomycetota > Corynebacterium)
The steps and any description are KEGG's general ones. This genome's genes are matched to them by orthology.
Class: Metabolism > Carbohydrate metabolism

## Reactions
  UDP-glucose => UDP-glucuronate. UDP-glucose + H2O + 2 NAD+ <=> UDP-glucuronate + 2 NADH + 2 H+ (R00286, EC 1.1.1.22). Catalysed by UDPglucose 6-dehydrogenase: rkpK (Csp1_27370).
  D-Glucuronolactone <=> D-Glucarate. D-Glucuronolactone + NAD+ + 2 H2O <=> D-Glucarate + NADH + H+ (R02957, EC 1.2.1.3). Catalysed by aldehyde dehydrogenase (NAD+): alkH (Csp1_01480).
  2,5-Dioxopentanoate <=> 2-Oxoglutarate. 2,5-Dioxopentanoate + NADP+ + H2O <=> 2-Oxoglutarate + NADPH + H+ (R00264, EC 1.2.1.3). Catalysed by aldehyde dehydrogenase (NAD+): alkH.
